Organism: Thellungiella parvula
Source: PlantRegMap
Method: promoter motif matches that lie in conserved elements or pass the FunTFBS conservation filter

Targets with a functional binding site (FunTFBS) (22):
Tp1g08400, Tp6g35620, Tp3g08000, Tp3g15150, Tp6g07410, Tp6g26700, Tp6g26690, Tp4g21100, Tp7g11740, Tp4g27790, Tp6g00690, Tp5g30200, Tp1g07150, Tp7g28960, Tp7g16170, Tp7g36870, Tp1g20780, Tp2g29550, Tp7g03540, Tp6g14530, Tp7g22160, Tp2g00300

Targets with a motif in a conserved element (206):
Tp1g00220, Tp1g00790, Tp1g01650, Tp1g01980, Tp1g03330, Tp1g10440, Tp1g10810, Tp1g12640, Tp1g12700, Tp1g16900, Tp1g16960, Tp1g18220, Tp1g18500, Tp1g19310, Tp1g21390, Tp1g22690, Tp1g23060, Tp1g24180, Tp1g25330, Tp1g26000, Tp1g26160, Tp1g28600, Tp1g33520, Tp1g34010, Tp1g34920,
Tp1g35830, Tp1g37180, Tp1g38050, Tp1g38760, Tp1g38770, Tp1g40290, Tp1g40300, Tp1g40360, Tp1g40460, Tp1g40800, Tp1g40810, Tp1g41150, Tp2g02010, Tp2g03060, Tp2g11930, Tp2g11980, Tp2g12120, Tp2g12940, Tp2g13590, Tp2g13910, Tp2g16670, Tp2g16980, Tp2g17720, Tp2g17730, Tp2g17920,
Tp2g20710, Tp2g21170, Tp2g21280, Tp2g22070, Tp2g22430, Tp2g23050, Tp2g25130, Tp2g25560, Tp2g25670, Tp2g26470, Tp2g26780, Tp2g27850, Tp2g28810, Tp2g29290, Tp2g29870, Tp2g29900, Tp3g00370, Tp3g00560, Tp3g01610, Tp3g03230, Tp3g03240, Tp3g04770, Tp3g04780, Tp3g05660, Tp3g06370,
Tp3g07110, Tp3g08610, Tp3g09040, Tp3g10120, Tp3g10730, Tp3g10740, Tp3g11550, Tp3g12870, Tp3g14290, Tp3g14500, Tp3g15340, Tp3g15540, Tp3g17550, Tp3g17750, Tp3g18940, Tp3g20140, Tp3g29270, Tp3g31520, Tp4g01720, Tp4g01860, Tp4g01880, Tp4g02220, Tp4g02460, Tp4g04810, Tp4g11640,
Tp4g12750, Tp4g16720, Tp4g16730, Tp4g17870, Tp4g18490, Tp4g18880, Tp4g20900, Tp4g22000, Tp4g22520, Tp4g27470, Tp4g29210, Tp4g29710, Tp5g00380, Tp5g00900, Tp5g02370, Tp5g03020, Tp5g04850, Tp5g06820, Tp5g06830, Tp5g07220, Tp5g08950, Tp5g08960, Tp5g09280, Tp5g09320, Tp5g09400,
Tp5g09950, Tp5g10290, Tp5g10440, Tp5g10450, Tp5g12700, Tp5g13060, Tp5g13930, Tp5g15650, Tp5g16000, Tp5g16230, Tp5g20630, Tp5g24150, Tp5g24980, Tp5g25890, Tp5g26250, Tp5g27240, Tp5g28080, Tp5g29470, Tp5g29890, Tp5g29940, Tp5g29970, Tp5g30800, Tp5g32240, Tp5g33760, Tp5g33910,
Tp5g33920, Tp5g34720, Tp5g35350, Tp5g35800, Tp6g00530, Tp6g01930, Tp6g03480, Tp6g03570, Tp6g03930, Tp6g05370, Tp6g06760, Tp6g08460, Tp6g08550, Tp6g09840, Tp6g14450, Tp6g14460, Tp6g15890, Tp6g19070, Tp6g20170, Tp6g20180, Tp6g20310, Tp6g23590, Tp6g27370, Tp6g27450, Tp6g27780,
Tp6g29240, Tp6g29260, Tp6g32180, Tp6g33780, Tp6g34270, Tp6g34280, Tp6g34830, Tp6g36480, Tp6g38000, Tp6g38690, Tp6g39560, Tp6g39940, Tp6g40180, Tp7g12490, Tp7g15210, Tp7g16560, Tp7g21880, Tp7g21890, Tp7g23140, Tp7g23500, Tp7g23600, Tp7g24470, Tp7g25380, Tp7g26940, Tp7g27210,
Tp7g32140, Tp7g32150, Tp7g34560, Tp7g35050, Tp7g35320, Tp7g36130

Regulon: Tp5g03920 targets
